Streptomycin biosynthesis - Microbulbifer pacificus
KEGG pathway mpaf00521
Organism: Microbulbifer pacificus (Prokaryotes > Bacteria > other Gammaproteobacteria > Microbulbifer)
Projected from a reference pathway through KEGG orthologs, so not all of it need apply to this organism.
Class: Metabolism > Biosynthesis of other secondary metabolites

dTDP-L-Rha biosynthesis, Glc-1P => dTDP-L-Rha (module M00793, complete in this genome):
(1) D-Glucose 1-phosphate => dTDP-glucose. dTTP + D-Glucose 1-phosphate <=> Diphosphate + dTDP-glucose (R02328, EC 2.7.7.24). Catalysed by glucose-1-phosphate thymidylyltransferase: rfbA (R5R33_13890).
(2) dTDP-glucose => dTDP-4-oxo-6-deoxy-D-glucose. dTDP-glucose <=> dTDP-4-oxo-6-deoxy-D-glucose + H2O (R06513, EC 4.2.1.46). Catalysed by dTDP-glucose 4,6-dehydratase: rfbB (R5R33_13905).
(3) dTDP-4-oxo-6-deoxy-D-glucose <=> dTDP-4-dehydro-beta-L-rhamnose (R06514, EC 5.1.3.13). Catalysed by dTDP-4-dehydrorhamnose 3,5-epimerase: rfbC (R5R33_13895).
(4) dTDP-4-dehydro-beta-L-rhamnose => dTDP-L-rhamnose. dTDP-L-rhamnose + NADP+ <=> dTDP-4-dehydro-beta-L-rhamnose + NADPH + H+ (R02777, EC 1.1.1.133). Catalysed by dTDP-4-dehydrorhamnose reductase: R5R33_06145, rfbD (R5R33_13900).

Further reactions:
- D-Glucose 1-phosphate <=> D-Glucose 6-phosphate (R08639, EC 5.4.2.2). Catalysed by phosphomannomutase / phosphoglucomutase: R5R33_10005.
- 1D-myo-Inositol 3-phosphate => myo-Inositol. 1D-myo-Inositol 3-phosphate + H2O <=> myo-Inositol + Orthophosphate (R01187, EC 3.1.3.25). Catalysed by myo-inositol-1(or 4)-monophosphatase: R5R33_04625.
- D-Glucose => D-Glucose 6-phosphate. ATP + D-Glucose <=> ADP + D-Glucose 6-phosphate (R00299, EC 2.7.1.2). Catalysed by glucokinase: glk (R5R33_07030).

Modules complete in this genome:
- dTDP-L-Rha biosynthesis, Glc-1P => dTDP-L-Rha (M00793)
